MapMan bin: RNA processing > pre-mRNA splicing > U1/U2/U4/U5-associated Sm accessory ribonucleoprotein complex
Species: Utricularia gibba
Database: MapMan bin assignment (PLAZA 5.0)
Identifier: 16.2.2
Parent bin: RNA processing > pre-mRNA splicing
Child terms with annotated genes: RNA processing > pre-mRNA splicing > U1/U2/U4/U5-associated Sm accessory ribonucleoprotein complex > component Sm-B (2); RNA processing > pre-mRNA splicing > U1/U2/U4/U5-associated Sm accessory ribonucleoprotein complex > component Sm-D1 (2); RNA processing > pre-mRNA splicing > U1/U2/U4/U5-associated Sm accessory ribonucleoprotein complex > component Sm-D2 (3); RNA processing > pre-mRNA splicing > U1/U2/U4/U5-associated Sm accessory ribonucleoprotein complex > component Sm-D3 (2); RNA processing > pre-mRNA splicing > U1/U2/U4/U5-associated Sm accessory ribonucleoprotein complex > component Sm-E (2); RNA processing > pre-mRNA splicing > U1/U2/U4/U5-associated Sm accessory ribonucleoprotein complex > component Sm-F (2); RNA processing > pre-mRNA splicing > U1/U2/U4/U5-associated Sm accessory ribonucleoprotein complex > component Sm-G (2)

RNA processing > pre-mRNA splicing > U1/U2/U4/U5-associated Sm accessory ribonucleoprotein complex > component Sm-B (2):
- unitig_736.g22531
- unitig_899.g14482

RNA processing > pre-mRNA splicing > U1/U2/U4/U5-associated Sm accessory ribonucleoprotein complex > component Sm-D1 (2):
unitig_21.g20578 unitig_744.g24078

RNA processing > pre-mRNA splicing > U1/U2/U4/U5-associated Sm accessory ribonucleoprotein complex > component Sm-D2 (3):
unitig_26.g10172, unitig_8.g3705, unitig_22.g5240

RNA processing > pre-mRNA splicing > U1/U2/U4/U5-associated Sm accessory ribonucleoprotein complex > component Sm-D3 (2):
- unitig_22.g6031
- unitig_8.g3513

RNA processing > pre-mRNA splicing > U1/U2/U4/U5-associated Sm accessory ribonucleoprotein complex > component Sm-E (2):
unitig_37.g12145, unitig_92.g28119

RNA processing > pre-mRNA splicing > U1/U2/U4/U5-associated Sm accessory ribonucleoprotein complex > component Sm-F (2):
- unitig_62.g23810
- unitig_52.g17045

RNA processing > pre-mRNA splicing > U1/U2/U4/U5-associated Sm accessory ribonucleoprotein complex > component Sm-G (2):
unitig_899.g15201 unitig_746.g26778
